Organism: Solanum tuberosum
Source: MapMan bin assignment (Mercator4 v7, UniTato)

Genes assigned to this bin (3):
- Soltu.DM.08G000160
- Soltu.DM.08G000170
- Soltu.DM.08G000140

MapMan bin: RNA homeostasis > post-transcriptional regulator activities > N6-methyladenosine-dependent regulation > N6-methyladenosine methylation reading > methylation reader *(ECT12)
Identifier: 16.6.4.1.2
Parent bin: RNA homeostasis > post-transcriptional regulator activities > N6-methyladenosine-dependent regulation > N6-methyladenosine methylation reading
